Organism: Setaria italica
Source: MapMan bin assignment (PLAZA 5.0)

Pex1-Pex6 subcomplex (2):
Seita.6G246200 Seita.7G238600

PEX1-PEX6 membrane anchor component PEX26 (1):
Seita.4G240300

MapMan bin: Protein translocation > peroxisome > importomer translocation system > receptor export system
Identifier: 23.4.1.5
Parent bin: Protein translocation > peroxisome > importomer translocation system
Child terms with annotated genes: Protein translocation > peroxisome > importomer translocation system > receptor export system > Pex1-Pex6 subcomplex (2); Protein translocation > peroxisome > importomer translocation system > receptor export system > PEX1-PEX6 membrane anchor component PEX26 (1)
